Organism: Pontibacter fetidus. Proteins placed by automatic annotation (unreviewed entries).

Sub-pathway: heme O from protoheme
Step 1 of 1: heme o synthase (EC 2.5.1.141). Genes: cyoE (GWO68_01480, A0A6B2GUT2)
  heme b + (2E,6E)-farnesyl diphosphate + H2O = Fe(II)-heme o + diphosphate [RHEA:28070]

Pathway: heme O biosynthesis (porphyrin-containing compound metabolism) in Pontibacter fetidus.
